Organism: Muntiacus reevesi. Proteins placed by automatic annotation (unreviewed entries).

Other members. Genes: FD755_017610 (A0A5N3XAK9)

Pathway: carnitine biosynthesis (amine and polyamine biosynthesis) in Muntiacus reevesi.
